L-histidine biosynthesis in Spirosoma endophyticum

Class: Amino-acid biosynthesis. Proteins placed by automatic annotation (unreviewed entries).

Sub-pathway: L-histidine from 5-phospho-alpha-D-ribose 1-diphosphate
Step 1 of 9: ATP phosphoribosyltransferase (EC 2.4.2.17). Genes: hisG (SAMN05216167_10843, A0A1I1VYV4)
  1-(5-phospho-beta-D-ribosyl)-ATP + diphosphate = 5-phospho-alpha-D-ribose 1-diphosphate + ATP [RHEA:18473]
Step 3 of 9: phosphoribosyl-AMP cyclohydrolase (EC 3.5.4.19); phosphoribosyl-ATP diphosphatase (EC 3.6.1.31). Genes: hisI (SAMN05216167_10351, A0A1I1P056)
  1-(5-phospho-beta-D-ribosyl)-5'-AMP + H2O = 1-(5-phospho-beta-D-ribosyl)-5-[(5-phospho-beta-D-ribosylamino)methylideneamino]imidazole-4-carboxamide [RHEA:20049]
  1-(5-phospho-beta-D-ribosyl)-ATP + H2O = 1-(5-phospho-beta-D-ribosyl)-5'-AMP + diphosphate + H(+) [RHEA:22828]
Step 4 of 9: 1-(5-phosphoribosyl)-5-[(5-phosphoribosylamino)methylideneamino]imidazole-4-carboxamide isomerase (EC 5.3.1.16). Genes: hisA (SAMN05216167_14211, A0A1I2HGM4)
  1-(5-phospho-beta-D-ribosyl)-5-[(5-phospho-beta-D-ribosylamino)methylideneamino]imidazole-4-carboxamide = 5-[(5-phospho-1-deoxy-D-ribulos-1-ylimino)methylamino]-1-(5-phospho-beta-D-ribosyl)imidazole-4-carboxamide [RHEA:15469]
Step 5 of 9: imidazole glycerol-phosphate synthase (EC 4.3.2.10). Genes: hisF (SAMN05216167_14213, A0A1I2HD80)
  5-[(5-phospho-1-deoxy-D-ribulos-1-ylimino)methylamino]-1-(5-phospho-beta-D-ribosyl)imidazole-4-carboxamide + L-glutamine = D-erythro-1-(imidazol-4-yl)glycerol 3-phosphate + 5-amino-1-(5-phospho-beta-D-ribosyl)imidazole-4-carboxamide + L-glutamate + H(+) [RHEA:24793]
Step 5 of 9: imidazole glycerol-phosphate synthase (EC 4.3.2.10); glutaminase (EC 3.5.1.2). Genes: hisH (SAMN05216167_14210, A0A1I2HCV7)
  5-[(5-phospho-1-deoxy-D-ribulos-1-ylimino)methylamino]-1-(5-phospho-beta-D-ribosyl)imidazole-4-carboxamide + L-glutamine = D-erythro-1-(imidazol-4-yl)glycerol 3-phosphate + 5-amino-1-(5-phospho-beta-D-ribosyl)imidazole-4-carboxamide + L-glutamate + H(+) [RHEA:24793]
  L-glutamine + H2O = L-glutamate + NH4(+) [RHEA:15889]
Step 6 of 9: imidazoleglycerol-phosphate dehydratase (EC 4.2.1.19); histidinol-phosphatase (EC 3.1.3.15). Genes: hisB (SAMN05216167_104439, A0A1I1RKE2)
  D-erythro-1-(imidazol-4-yl)glycerol 3-phosphate = 3-(imidazol-4-yl)-2-oxopropyl phosphate + H2O [RHEA:11040]
  L-histidinol phosphate + H2O = L-histidinol + phosphate [RHEA:14465]
Step 7 of 9: histidinol-phosphate transaminase (EC 2.6.1.9). Genes: hisC (SAMN05216167_10851, A0A1I1VZ12)
  L-histidinol phosphate + 2-oxoglutarate = 3-(imidazol-4-yl)-2-oxopropyl phosphate + L-glutamate [RHEA:23744]
Step 9 of 9: histidinol dehydrogenase (EC 1.1.1.23). Genes: hisD (SAMN05216167_10844, A0A1I1VXZ7)
  L-histidinol + 2 NAD(+) + H2O = L-histidine + 2 NADH + 3 H(+) [RHEA:20641]
